Galactose metabolism in Agromyces seonyuensis

Class: Carbohydrate metabolism. Proteins placed by automatic annotation (unreviewed entries).

Member: UDP-glucose--hexose-1-phosphate uridylyltransferase (EC 2.7.7.12). Genes: galT (GB864_12665, A0A6I4P3I3)
  alpha-D-galactose 1-phosphate + UDP-alpha-D-glucose = alpha-D-glucose 1-phosphate + UDP-alpha-D-galactose [RHEA:13989]
Member: UDP-glucose 4-epimerase (EC 5.1.3.2). Genes: galE (GB864_09875, A0A6I4NX37)
  UDP-alpha-D-glucose = UDP-alpha-D-galactose [RHEA:22168]
